MapMan bin: Secondary metabolism > terpenoids > carotenoid biosynthesis > xanthophylls > violaxanthin de-epoxidase (VDE)
Species: Ceratophyllum demersum
Database: MapMan bin assignment (PLAZA 5.0)
Identifier: 9.1.6.2.2
Parent bin: Secondary metabolism > terpenoids > carotenoid biosynthesis > xanthophylls

Genes assigned to this bin (2):
- CDE05G0621
- CDE05G0683
